# Nitrogen metabolism - Agrilutibacter terrestris
KEGG pathway lsx00910
Organism: Agrilutibacter terrestris (Prokaryotes > Bacteria > other Gammaproteobacteria > Agrilutibacter)
Derived from the reference map by orthology, which does not show that the pathway is active here.
Class: Metabolism > Energy metabolism

The biological process of the nitrogen cycle is a complex interplay among different microorganisms catalyzing different reactions, where nitrogen is found in various oxidation states ranging from +5 in nitrate to -3 in ammonia. The core nitrogen cycle involves four reduction pathways and two oxidation pathways. Nitrogen fixation is the process of reducing atmospheric molecular nitrogen to ammonia, a biologically useful reduced form incorporated into amino acids and other vital compounds. The ability of fixing atmospheric nitrogen by the nitrogenase enzyme complex is present in restricted prokaryotes (diazotrophs). The other reduction pathways are assimilatory nitrate reduction and dissimilatory nitrate reduction both for conversion to ammonia, and denitrification. Denitrification is a respiration in which nitrate or nitrite is reduced as a terminal electron acceptor under low oxygen or anoxic conditions, producing gaseous nitrogen compounds (N2, NO and N2O) to the atmosphere. The two oxidation pathways are nitrification and anaerobic ammonium oxidation (anammox). Nitrification is the oxidation of ammonia (NH3) with oxygen into nitrite followed by the oxidation of nitrite into nitrate. The first step is performed by ammonia-oxidizing microorganisms (e.g., Nitrosomonas and Nitrosococcus) and the second step by nitrite-oxidizing microorganisms (e.g., Nitrobacter). Anammox is a biochemical process of oxidizing ammonium (NH4+) into dinitrogen gas (N2) using nitrite as an electron acceptor. It occurs in the anammoxosome, a membrane bound compartment inside the cytoplasm, of anammox bacteria (e.g., Planctomycetes).

Reactions:
Nitrite => Nitric oxide. Nitric oxide + H2O + Ferricytochrome c <=> Nitrite + Ferrocytochrome c + H+ (R00783, EC 1.7.2.1). Catalysed by nitrite reductase (NO-forming): nirK (H8B22_13250).
Nitrite => Nitric oxide. Nitric oxide + H2O + Oxidized azurin <=> Nitrite + Reduced azurin + H+ (R00785, EC 1.7.2.1). Catalysed by nitrite reductase (NO-forming): nirK.
Nitric oxide => Nitrous oxide. 2 Nitric oxide + 2 Ferrocytochrome c + 2 H+ <=> Nitrous oxide + 2 Ferricytochrome c + H2O (R00294, EC 1.7.2.5). Catalysed by nitric oxide reductase subunit B: H8B22_13275.
Ammonia => L-Glutamine. ATP + L-Glutamate + Ammonia <=> ADP + Orthophosphate + L-Glutamine (R00253, EC 6.3.1.2). Catalysed by glutamine synthetase: glnA (H8B22_06965).
L-Glutamate <=> Ammonia. L-Glutamate + NAD+ + H2O <=> 2-Oxoglutarate + Ammonia + NADH + H+ (R00243, EC 1.4.1.2). Catalysed by glutamate dehydrogenase: H8B22_00725.
L-Glutamate <=> Ammonia. L-Glutamate + NADP+ + H2O <=> 2-Oxoglutarate + Ammonia + NADPH + H+ (R00248, EC 1.4.1.13). Catalysed by glutamate synthase (NADPH) large chain: gltB (H8B22_07580); glutamate synthase (NADPH) small chain: H8B22_07575.
L-Glutamine => L-Glutamate. 2 L-Glutamate + NADP+ <=> L-Glutamine + 2-Oxoglutarate + NADPH + H+ (R00114, EC 1.4.1.13). Catalysed by glutamate synthase (NADPH) large chain: gltB; glutamate synthase (NADPH) small chain: H8B22_07575.
CO2 => HCO3-. HCO3- + H+ <=> CO2 + H2O (R10092, EC 4.2.1.1). Catalysed by carbonic anhydrase: can (H8B22_00645).
2-Nitropropane => Nitrite. Ethylnitronate + Oxygen + Reduced FMN <=> Acetaldehyde + Nitrite + FMN + H2O (R00025, EC 1.13.12.16). Catalysed by nitronate monooxygenase: H8B22_00510, H8B22_00835.
